Organism: Prochlorococcus marinus str. NATL2A. Proteins placed by automatic annotation (unreviewed entries).

Sub-pathway: iminoaspartate from L-aspartate (oxidase route)
Step 1 of 1: L-aspartate oxidase (EC 1.4.3.16). Genes: PMN2A_1468 (Q46HS2)
  L-aspartate + O2 = iminosuccinate + H2O2 [RHEA:25876]

Sub-pathway: quinolinate from iminoaspartate
Step 1 of 1: quinolinate synthase (EC 2.5.1.72). Genes: nadA (PMN2A_0112, Q46LM4)
  iminosuccinate + dihydroxyacetone phosphate = quinolinate + phosphate + 2 H2O + H(+) [RHEA:25888]

Sub-pathway: nicotinate D-ribonucleotide from quinolinate
Step 1 of 1: nicotinate-nucleotide diphosphorylase (carboxylating) (EC 2.4.2.19). Genes: PMN2A_1555 (Q46HI5)
  nicotinate beta-D-ribonucleotide + CO2 + diphosphate = quinolinate + 5-phospho-alpha-D-ribose 1-diphosphate + 2 H(+) [RHEA:12733]

Sub-pathway: deamido-NAD(+) from nicotinate D-ribonucleotide
Step 1 of 1: nicotinate-nucleotide adenylyltransferase (EC 2.7.7.18). Genes: PMN2A_0976 (Q46J62)
  nicotinate beta-D-ribonucleotide + ATP + H(+) = deamido-NAD(+) + diphosphate [RHEA:22860]

Sub-pathway: NAD(+) from deamido-NAD(+) (L-Gln route)
Step 1 of 1: NAD(+) synthase (glutamine-hydrolyzing) (EC 6.3.5.1). Genes: nadE (PMN2A_0977, Q46J61)
  deamido-NAD(+) + L-glutamine + ATP + H2O = L-glutamate + AMP + diphosphate + NAD(+) + H(+) [RHEA:24384]

Pathway: NAD(+) biosynthesis (cofactor biosynthesis) in Prochlorococcus marinus str. NATL2A.
